7,8-dihydroneopterin triphosphate biosynthesis in Crassaminicella thermophila

Class: Cofactor biosynthesis. Proteins placed by automatic annotation (unreviewed entries).

Sub-pathway: 7,8-dihydroneopterin triphosphate from GTP
Step 1 of 1: GTP cyclohydrolase I (EC 3.5.4.16). Genes: folE (FQB35_00820, A0A5C0SDL7)
  GTP + H2O = 7,8-dihydroneopterin 3'-triphosphate + formate + H(+) [RHEA:17473]
